Valine Biosynthesis (PW404564)

Organism: Tannerella forsythia
Category: Metabolic
Propagated by homology from PW000812

Summary:
The pathway of valine biosynthesis starts with pyruvic acid interacting with a hydrogen ion through a acetolactate synthase / acetohydroxybutanoate synthase or a acetohydroxybutanoate synthase / acetolactate synthase resulting in the release of carbon dioxide and (S)-2-acetolactate. The latter compound then interacts with a hydrogen ion through an NADPH driven acetohydroxy acid isomeroreductase resulting in the release of a NADP and an (R) 2,3-dihydroxy-3-methylvalerate. The latter compound is then dehydrated by a dihydroxy acid dehydratase resulting in the release of water and isovaleric acid. Isovaleric acid interacts with an L-glutamic acid through a Valine Transaminase resulting in a oxoglutaric acid and an L-valine. L-valine is then transported into the periplasmic space through a L-valine efflux transporter.

Reactions among these elements:
1. 2 Pyruvic acid => (S)-2-Acetolactate + Carbon dioxide; catalysed by acetolactate synthase

Proteins:
Uncharacterized protein; Ketol-acid reductoisomerase; Membrane protein; Pyruvate dehydrogenase

Genes in the diagram:
TFUB20_00882, CLI86_11680, ilvN, EII41_08185, ilvC, EII41_09250

Compounds and other labels in the diagram:
(R)-2,3-Dihydroxy-isovalerate; (S)-2-Acetolactate; Carbon dioxide; Hydrogen Ion; Isovaleric acid; L-Glutamic acid; L-Valine; NADP; NADPH; Oxoglutaric acid; Phosphate; Pyruvic acid; Water